Menaquinone biosynthesis in Desulfosudis oleivorans Hxd3

Class: Quinol/quinone metabolism. Proteins placed by automatic annotation (unreviewed entries).

Sub-pathway: menaquinol from 1,4-dihydroxy-2-naphthoate
Step 2 of 2: demethylmenaquinone methyltransferase (EC 2.1.1.163). Genes: menG (Dole_1491, A8ZZE2)
  a 2-demethylmenaquinol + S-adenosyl-L-methionine = a menaquinol + S-adenosyl-L-homocysteine + H(+) [RHEA:42640]

Not placed at a step:
Member: futalosine hydrolase (EC 3.2.2.26). Genes: mqnB (Dole_1278, A8ZY77)
  futalosine + H2O = dehypoxanthine futalosine + hypoxanthine [RHEA:25904]
Member: aminodeoxyfutalosine synthase (EC 2.5.1.120). Genes: mqnE (Dole_1271, A8ZY70)
  3-[(1-carboxyvinyl)-oxy]benzoate + S-adenosyl-L-methionine + H2O = 6-amino-6-deoxyfutalosine + hydrogencarbonate + L-methionine + H(+) [RHEA:33075]
Member: cyclic dehypoxanthinyl futalosine synthase (EC 1.21.98.1). Genes: mqnC (Dole_1272, A8ZY71)
  dehypoxanthine futalosine + S-adenosyl-L-methionine = cyclic dehypoxanthinylfutalosinate + 5'-deoxyadenosine + L-methionine + H(+) [RHEA:33083]
Member: 5,8-dihydroxy-2-naphthoate synthase (EC 4.1.99.29). Genes: mqnD (Dole_1277, A8ZY76)
  cyclic dehypoxanthinylfutalosinate = 1,4-dihydroxy-6-naphthoate + dihydroxyacetone [RHEA:33087]
Member: chorismate dehydratase (EC 4.2.1.151). Genes: mqnA (Dole_1276, A8ZY75)
  chorismate = 3-[(1-carboxyvinyl)-oxy]benzoate + H2O [RHEA:40051]
